DIMBOA-glucoside biosynthesis

Organism: Zea mays HP301
Source: MaizeGDB_E2P2_HP301 E2P2 pathway table (computationally predicted pathway/genome database)

Identifier: PWY-6950
Synonyms: DIMBOA biosynthesis
Pathway class: Phytoalexin Biosynthesis
Linked pathways: DIMBOA-β-D-glucoside -> S-adenosyl-L-methionine + DIMBOA-β-D-glucoside => H+ + HMDBOA-Glc + S-adenosyl-L-homocysteine; DIBOA-glucoside biosynthesis
Expected taxonomic range: Magnoliopsida
Expected taxonomic range: Magnoliopsida
References: PMID 18192444, 12359519, 19577780, 10804466, 12239364

Summary (from the reference record of this pathway):
General Background Benzoxazinoids were identified in the early 1960s as secondary metabolites of the grasses (including the major agricultural crops maize (Zea mays), wheat (Triticum aestivum), and rye (Secale cereale)) that function as natural pesticides and exhibit allelopathic properties [PMID 10804466]. Benzoxazinoids are synthesized in two subfamilies of the Poaceae and sporadically in single species of the dicots [PMID 19577780]. They play an important role in defense against pests such as insects, pathogenic fungi and bacteria. The most common benzoxazinoids are DIBOA and DIMBOA. Since the aglycone benzoxazinoids are autotoxic, they are stored in glucosylated forms that have reduced chemical reactivity [PMID 10804466]. The glucosides are stored in the vacuoles [PMID 12239364]. This allows the plants to store the toxic compounds in anticipation of pathogen attacks, prompting the suggestion to name these compounds "phytoanticipins". For the sythesis of DIBOA-β-D-glucoside, please see DIBOA-glucoside biosynthesis. About This Pathway While DIBOA is the main benzoxazinoid in some plants, including barley, in most other benzoxazinoid-producing plants, such as maize, DIBOA-β-D-glucoside is further converted to DIMBOA-β-D-glucoside [PMID 19577780] by a two-step hydroxylation/methylation at position C7, catalyzed by Bx6 and Bx7, respectively [PMID 18192444]. In addition, DIMBOA-β-D-glucoside has been reported to be further methylated in maize into HMDBOA-glucoside [PMID 12359519]. HMDBOA-glucoside is relatively lipophilic amongst benzoxazinoid glucosides, a property that may affect its absorption by pathogens at the site of interaction [PMID 12359519]. A number of defense reaction elicitors (chitin and chitosan fragments, heavy metal ions such as copper and jasmonic acid) have been shown to lead to the production of HDMBOA-glucoside in wheat, maize and Job's Tears plants [PMID 11314951, 12359519].

Steps:
1. DIBOA-β-D-glucoside + dioxygen + 2-oxoglutarate => TRIBOA-β-D-glucoside + succinate + CO2 (EC 1.14.11.59; RXN-6685)
   no enzyme is linked to this step in the database
2. S-adenosyl-L-methionine + TRIBOA-β-D-glucoside => DIMBOA-β-D-glucoside + S-adenosyl-L-homocysteine + H+ (EC 2.1.1.241; RXN-6687)
   enzyme: 2,4,7-trihydroxy-1,4-benzoxazin-3-one-glucoside 7-O-methyltransferase, encoded by Zm00027ab171780, Zm00027ab171800, Zm00027ab172610

Genes (3): Zm00027ab171780, Zm00027ab171800, Zm00027ab172610
